Acetyl-CoA biosynthesis in Bifidobacterium choerinum

Class: Metabolic intermediate biosynthesis. Proteins placed by automatic annotation (unreviewed entries).

Sub-pathway: acetyl-CoA from acetate
Step 1 of 2: acetate kinase (EC 2.7.2.1). Genes: ackA (BCHO_0735, A0A087AEW7)
  acetate + ATP = acetyl phosphate + ADP [RHEA:11352]
